Organism: Duganella alba. Proteins placed by automatic annotation (unreviewed entries).

Sub-pathway: 7,8-dihydroneopterin triphosphate from GTP
Step 1 of 1: GTP cyclohydrolase I (EC 3.5.4.16). Genes: folE (GJ697_25795, A0A6L5QPN9)
  GTP + H2O = 7,8-dihydroneopterin 3'-triphosphate + formate + H(+) [RHEA:17473]

Pathway: 7,8-dihydroneopterin triphosphate biosynthesis (cofactor biosynthesis) in Duganella alba.
